Urate degradation in Cajanus cajan

Class: Purine metabolism. Proteins placed by automatic annotation (unreviewed entries).

Sub-pathway: (S)-allantoin from urate
Step 1 of 3: factor independent urate hydroxylase (EC 1.7.3.3). Genes: KK1_006267 (A0A151U2U9)
  urate + O2 + H2O = 5-hydroxyisourate + H2O2 [RHEA:21368]
